Pathway: Flagellar assembly - Methylomonas methanica
KEGG pathway mmt02040
Organism: Methylomonas methanica (Prokaryotes > Bacteria > other Gammaproteobacteria > Methylomonas)
Genes are placed on KEGG's reference pathway by orthology. The organism may not use every step.
Class: Cellular Processes > Cell motility

## Genes
  Metme_2957: Flagellar hook-basal body complex protein fliE [K02408]
  Metme_2956: flagellar M-ring protein FliF [K02409]
  Metme_2955: flagellar motor switch protein FliG [K02410]
  Metme_2954: Flagellar assembly protein FliH/Type III secretion system HrpE [K02411]
  Metme_2953: flagellar protein export ATPase FliI [K02412; EC 7.4.2.8]
  Metme_2952: flagellar export protein FliJ [K02413]
  Metme_2951: flagellar hook-length control protein [K02414]
  Metme_2296: flagellar basal body-associated protein FliL [K02415]
  Metme_4074: flagellar basal body-associated protein FliL [K02415]
  Metme_4073: flagellar motor switch protein FliM [K02416]
  Metme_4072: flagellar motor switch protein FliN [K02417]
  Metme_4071: flagellar biosynthetic protein FliO [K02418]
  Metme_4070: flagellar biosynthetic protein FliP [K02419]
  Metme_4069: flagellar biosynthetic protein FliQ [K02420]
  Metme_4068: flagellar biosynthetic protein FliR [K02421]
  Metme_4066: flagellar biosynthesis protein FlhA [K02400]
  Metme_4067: flagellar biosynthetic protein FlhB [K02401]
  Metme_1023: flagella basal body P-ring formation protein FlgA [K02386]
  Metme_1026: flagellar basal-body rod protein FlgB [K02387]
  Metme_1027: flagellar basal-body rod protein FlgC [K02388]
  Metme_1028: flagellar hook capping protein [K02389]
  Metme_1029: flagellar hook-basal body protein [K02390]
  Metme_1030: flagellar basal-body rod protein FlgF [K02391]
  Metme_1031: flagellar basal-body rod protein FlgG [K02392]
  Metme_1032: Flagellar L-ring protein [K02393]
  Metme_1033: Flagellar P-ring protein [K02394]
  Metme_1034: flagellar rod assembly protein/muramidase FlgJ [K02395]
  Metme_1035: flagellar hook-associated protein FlgK [K02396]
  Metme_1036: flagellar hook-associated protein 3 [K02397]
  Metme_1615: hypothetical protein [K09860]
  Metme_3972: flagellin domain protein [K02406]
  Metme_3989: flagellin domain protein [K02406]
  Metme_3987: flagellar hook-associated 2 domain-containing protein [K02407]
  Metme_3986: flagellar protein FliS [K02422]
  Metme_0444: flagellar motor stator protein MotA [K02556]
  Metme_2279: MotA/TolQ/ExbB proton channel [K02556]
  Metme_4059: MotA/TolQ/ExbB proton channel [K02556]
  Metme_0443: OmpA/MotB domain protein [K02557]
  Metme_2280: OmpA/MotB domain protein [K02557]
  Metme_4058: OmpA/MotB domain protein [K02557]
  Metme_1022: flagellar biosynthesis anti-sigma factor protein FlgM [K02398]
  Metme_1021: FlgN family protein [K02399]
  Metme_0757: RNA polymerase, sigma 70 subunit, RpoD [K03086]
  Metme_1687: RNA polymerase, sigma 32 subunit, RpoH [K03086]
  Metme_2960: sigma54 specific transcriptional regulator, Fis family [K10941]
  Metme_0707: RNA polymerase, sigma 54 subunit, RpoN [K03092]
  Metme_2958: two component, sigma54 specific, transcriptional regulator, Fis family [K10943]
  Metme_4063: RNA polymerase, sigma 28 subunit, FliA/WhiG [K02405]
